Amino acids and related molecules in Flexilinea flocculi TC1
Subsystem of EMBL GEMs Flexilinea flocculi TC1, a genome-scale metabolic model of Flexilinea flocculi TC1. It holds 11 reactions and 8 genes.
The model file names no subsystems; reactions are grouped by the subsystem or pathway that their identifiers have in BiGG, VMH, KEGG or MetaCyc, so a group may be only a fragment of its pathway.

1. Acetylornithine deacetylase, EC 3.5.1.14, 3.5.1.16
   N2-Acetyl-L-ornithine + H2O → Acetate + L Ornithine  (cytosol)
   Genes: WP_062278805.1

2. Ornithine carbamoyltransferase, EC 2.1.3.3
   Carbamoyl phosphate + L Ornithine ⇌ L-Citrulline + H+ + Phosphate  (cytosol)
   Genes: WP_062282579.1

3. D alanyl aminopeptidase, EC 3.4.13.22
   D-Alanyl-D-alanine + H2O → 2 D-Alanine  (extracellular space)
   Genes: WP_082174587.1

4. Dihydroxy acid dehydratase  2 3 dihydroxy 3 methylpentanoate
   (R)-2,3-Dihydroxy-3-methylpentanoate → H2O + R 2 Oxo 3 methylpentanoate  (cytosol)
   Genes: WP_062281640.1

5. Isoleucine dehydrogenase, EC 1.4.1.20, 1.4.1.9
   H2O + L-Isoleucine + NAD+ ⇌ H+ + NADH + Ammonium + R 2 Oxo 3 methylpentanoate  (cytosol)

6. Imidazoleglycerol phosphate dehydratase, EC 4.2.1.19
   D-erythro-1-(Imidazol-4-yl)glycerol 3-phosphate + H+ → H2O + 3-(Imidazol-4-yl)-2-oxopropyl phosphate  (cytosol)
   Genes: WP_062279649.1

7. Histidinol phosphate transaminase, EC 2.6.1.9
   L-Glutamate + 3-(Imidazol-4-yl)-2-oxopropyl phosphate → 2-Oxoglutarate + H+ + L-Histidinol phosphate  (cytosol)
   Genes: WP_062279651.1

8. Phosphoribosyl AMP cyclohydrolase, EC 3.5.4.19
   H+ + H2O + 1-(5-Phosphoribosyl)-AMP → 1-(5-Phosphoribosyl)-5-[(5-phosphoribosylamino)methylideneamino]imidazole-4-carboxamide  (cytosol)
   Genes: WP_062279657.1

9. O succinylhomoserine lyase  methanethiol, EC 4.2.99.9
   O-Succinyl-L-homoserine + Methanethiol → H+ + L-Methionine + Succinate  (cytosol)

10. L methionine R oxide  H2O2
   Hydrogen peroxide + L-Methionine → H2O + L methionine R oxide  (cytosol)
   Genes: WP_062278397.1

11. L methionine R oxide reductase  trdrd
   Reduced thioredoxin + L methionine R oxide → H2O + L-Methionine + Oxidized thioredoxin  (cytosol)
   Genes: WP_062278397.1

Genes: WP_062278805.1, WP_082174587.1, WP_062281640.1, WP_062279651.1, WP_062279649.1, WP_062278397.1, WP_062282579.1, WP_062279657.1